Klebsiella_quasipneumoniae_IIIF3SW_P1 (RamanLab/Metabolic-Modelling-of-the-ISS-Microbiome): Lipopolysaccharide Biosynthesis / Recycling
Organism: Klebsiella quasipneumoniae
10 reactions.
The model file names no subsystems; reactions are grouped by the subsystem or pathway that their identifiers have in BiGG, VMH, KEGG or MetaCyc, so a group may be only a fragment of its pathway.

reaction | equation | compartment | EC | gene rule | PMID
LPS heptose kinase I (LPS core synthesis) | heptosyl-heptosyl-kdo2-lipidA + ATP -> phospho-heptosyl-heptosyl-kdo2-lipidA + ADP + 4 H+ | cytosol | - | - | -
heptosyltransferase III (LPS core synthesis) | phospho-heptosyl-heptosyl-kdo2-lipidA + ADP-L-glycero-D-manno-heptose -> ADP + heptosyl-phospho-heptosyl-heptosyl-kdo2-lipidA | cytosol | - | - | -
LPS heptose kinase II (LPS core synthesis) | heptosyl-phospho-heptosyl-heptosyl-kdo2-lipidA + ATP -> phospho-heptosyl-phospho-heptosyl-heptosyl-kdo2-lipidA + ADP + H+ | cytosol | - | - | -
3-deoxy-D-manno-octulosonic acid transferase III (LPS core biosynthesis) | CMP-KDO + phospho-heptosyl-phospho-heptosyl-heptosyl-kdo2-lipidA -> CMP + H+ + kdo-phospho-heptosyl-phospho-heptosyl-heptosyl-kdo2-lipidA | cytosol | - | - | -
rhamnosyltransferase I (LPS core biosynthesis) | 4 H+ + dTDP-rhamnose + kdo-phospho-heptosyl-phospho-heptosyl-heptosyl-kdo2-lipidA -> dTDP + inner core oligosaccharide lipid A | cytosol | - | - | -
glucosyltransferase I (LPS core synthesis) | UDP-glucose + inner core oligosaccharide lipid A -> 4 H+ + glucosyl-inner core oligosaccharide lipid A + UDP | cytosol | - | - | -
galactosyltransferase I (LPS core synthesis) | glucosyl-inner core oligosaccharide lipid A + UDP-glucose -> galactosyl-glucosyl-inner core oligosaccharide lipid A + UDP | cytosol | - | - | -
glucosyltransferase II (LPS core synthesis) | galactosyl-glucosyl-inner core oligosaccharide lipid A + UDP-glucose -> UDP + glucosyl-galactosyl-glucosyl-inner core oligosaccharide lipid A | cytosol | - | - | -
glucosyltransferase III (LPS core synthesis) | glucosyl-galactosyl-glucosyl-inner core oligosaccharide lipid A + UDP-glucose -> glucosyl-glucosyl-galactosyl-glucosyl-inner core oligosaccharide lipid A + UDP | cytosol | - | - | -
heptosyltransferase IV (LPS core synthesis) | ADP-L-glycero-D-manno-heptose + glucosyl-glucosyl-galactosyl-glucosyl-inner core oligosaccharide lipid A -> core oligosaccharide lipid A + ADP | cytosol | - | - | -